Pentose phosphate pathway - Mycobacterium spongiae
KEGG pathway mspg00030
Organism: Mycobacterium spongiae (Prokaryotes > Bacteria > Actinomycetota > Mycobacterium)
Projected from a reference pathway through KEGG orthologs, so not all of it need apply to this organism.
Class: Metabolism > Carbohydrate metabolism

Pentose phosphate pathway (Pentose phosphate cycle) (module M00004, complete in this genome):
1) beta-D-Glucose 6-phosphate => D-Glucono-1,5-lactone 6-phosphate. beta-D-Glucose 6-phosphate + NADP+ <=> D-Glucono-1,5-lactone 6-phosphate + NADPH + H+ (R02736, EC 1.1.1.363, 1.1.1.49). Catalysed by glucose-6-phosphate 1-dehydrogenase: F6B93_09335. Alternatively: beta-D-Glucose 6-phosphate + NAD+ <=> D-Glucono-1,5-lactone 6-phosphate + NADH + H+ (R10907, EC 1.1.1.363). Catalysed by glucose-6-phosphate 1-dehydrogenase: F6B93_09335.
2) D-Glucono-1,5-lactone 6-phosphate => 6-Phospho-D-gluconate. D-Glucono-1,5-lactone 6-phosphate + H2O <=> 6-Phospho-D-gluconate (R02035, EC 3.1.1.31). Catalysed by 6-phosphogluconolactonase: pgl (F6B93_09325).
3) 6-Phospho-D-gluconate => D-Ribulose 5-phosphate. 6-Phospho-D-gluconate + NADP+ <=> D-Ribulose 5-phosphate + CO2 + NADPH + H+ (R01528, EC 1.1.1.44). Catalysed by 6-phosphogluconate dehydrogenase: gndA (F6B93_11265), gnd (F6B93_17365). Alternatively: 6-Phospho-D-gluconate + NAD+ <=> D-Ribulose 5-phosphate + CO2 + NADH + H+ (R10221, EC 1.1.1.343). Catalysed by 6-phosphogluconate dehydrogenase: gndA, gnd.
4) D-Ribulose 5-phosphate <=> D-Xylulose 5-phosphate (R01529, EC 5.1.3.1). Catalysed by ribulose-phosphate 3-epimerase: rpe (F6B93_09130).
5) From the product of step 3: D-Ribulose 5-phosphate <=> D-Ribose 5-phosphate. D-Ribose 5-phosphate <=> D-Ribulose 5-phosphate (R01056, EC 5.3.1.6). Catalysed by ribose 5-phosphate isomerase B: F6B93_15590.
6) D-Ribose 5-phosphate + D-Xylulose 5-phosphate <=> Sedoheptulose 7-phosphate + D-Glyceraldehyde 3-phosphate. Sedoheptulose 7-phosphate + D-Glyceraldehyde 3-phosphate <=> D-Ribose 5-phosphate + D-Xylulose 5-phosphate (R01641, EC 2.2.1.1). Catalysed by transketolase: F6B93_09345.
7) Sedoheptulose 7-phosphate + D-Glyceraldehyde 3-phosphate <=> D-Erythrose 4-phosphate + D-Fructose 6-phosphate (R08575, EC 2.2.1.2). Catalysed by transaldolase: tal (F6B93_09340).
8) D-Erythrose 4-phosphate + D-Xylulose 5-phosphate <=> D-Fructose 6-phosphate + D-Glyceraldehyde 3-phosphate. D-Fructose 6-phosphate + D-Glyceraldehyde 3-phosphate <=> D-Erythrose 4-phosphate + D-Xylulose 5-phosphate (R01067, EC 2.2.1.1). Catalysed by transketolase: F6B93_09345.
9) D-Fructose 6-phosphate <=> alpha-D-Glucose 6-phosphate. alpha-D-Glucose 6-phosphate <=> D-Fructose 6-phosphate (R13199, EC 5.3.1.9). Catalysed by glucose-6-phosphate isomerase: F6B93_18370.
10) alpha-D-Glucose 6-phosphate <=> beta-D-Glucose 6-phosphate (R02739, EC 5.3.1.9). Catalysed by glucose-6-phosphate isomerase: F6B93_18370.

Formaldehyde assimilation, ribulose monophosphate pathway (module M00345, partly present):
1) D-Ribulose 5-phosphate + Formaldehyde <=> D-arabino-Hex-3-ulose 6-phosphate. Reaction R05338. No gene is listed for this step.
2) D-arabino-Hex-3-ulose 6-phosphate <=> D-Fructose 6-phosphate. Reaction R05339. No gene is listed for this step.
3) D-Fructose 6-phosphate => D-Fructose 1,6-bisphosphate. ATP + D-Fructose 6-phosphate <=> ADP + D-Fructose 1,6-bisphosphate (R00756, EC 2.7.1.11). Catalysed by ATP-dependent phosphofructokinase / diphosphate-dependent phosphofructokinase: F6B93_06885, F6B93_21560.
4) D-Fructose 1,6-bisphosphate <=> D-Glyceraldehyde 3-phosphate. D-Fructose 1,6-bisphosphate <=> Glycerone phosphate + D-Glyceraldehyde 3-phosphate (R01068, EC 4.1.2.13). Catalysed by fructose-bisphosphate aldolase, class I: F6B93_05935; fructose-bisphosphate aldolase, class II: fbaA (F6B93_02635).

Further reactions:
D-Ribose 5-phosphate <=> 5-Phospho-alpha-D-ribose 1-diphosphate. ATP + D-Ribose 5-phosphate <=> AMP + 5-Phospho-alpha-D-ribose 1-diphosphate (R01049, EC 2.7.6.1). Catalysed by ribose-phosphate pyrophosphokinase: F6B93_17780.
D-Fructose 6-phosphate <=> D-Fructose 1,6-bisphosphate. Diphosphate + D-Fructose 6-phosphate <=> Orthophosphate + D-Fructose 1,6-bisphosphate (R00764, EC 2.7.1.90). Catalysed by ATP-dependent phosphofructokinase / diphosphate-dependent phosphofructokinase: F6B93_06885, F6B93_21560.
D-Fructose 1,6-bisphosphate => D-Fructose 6-phosphate. D-Fructose 1,6-bisphosphate + H2O <=> D-Fructose 6-phosphate + Orthophosphate (R00762, EC 3.1.3.11). Catalysed by fructose-1,6-bisphosphatase II: glpX (F6B93_17455); fructose-bisphosphatase: F6B93_05725.
alpha-D-Glucose 6-phosphate <=> beta-D-Fructose 6-phosphate (R02740, EC 5.3.1.9). Catalysed by glucose-6-phosphate isomerase: F6B93_18370.
D-Ribose <=> D-Ribose 5-phosphate. ATP + D-Ribose <=> ADP + D-Ribose 5-phosphate (R01051, EC 2.7.1.15). Catalysed by ribokinase: F6B93_15320.
alpha-D-Ribose 1-phosphate <=> D-Ribose 5-phosphate (R01057, EC 5.4.2.2). Catalysed by phosphoglucomutase: pgm (F6B93_06485).
2-Deoxy-D-ribose 5-phosphate <=> D-Glyceraldehyde 3-phosphate. 2-Deoxy-D-ribose 5-phosphate <=> D-Glyceraldehyde 3-phosphate + Acetaldehyde (R01066, EC 4.1.2.4). Catalysed by deoxyribose-phosphate aldolase: F6B93_03235.
Deoxyribose <=> 2-Deoxy-D-ribose 5-phosphate. 2-Deoxy-D-ribose 5-phosphate + ADP <=> Deoxyribose + ATP (R02750, EC 2.7.1.15). Catalysed by ribokinase: F6B93_15320.

Modules complete in this genome:
Pentose phosphate pathway (Pentose phosphate cycle) (M00004)
PRPP biosynthesis, ribose-5P => PRPP (M00005)
Pentose phosphate pathway, oxidative phase, glucose-6P => ribulose-5P (M00006)
Pentose phosphate pathway, non-oxidative phase, fructose-6P => ribose-5P (M00007)
